Organism: Stappia taiwanensis. Proteins placed by automatic annotation (unreviewed entries).

Sub-pathway: L-seryl-tRNA(Sec) from L-serine and tRNA(Sec)
Step 1 of 1: serine--tRNA ligase (EC 6.1.1.11). Genes: serS (H1W37_16510, A0A838Y2P3)
  tRNA(Ser) + L-serine + ATP = L-seryl-tRNA(Ser) + AMP + diphosphate + H(+) [RHEA:12292]
  tRNA(Sec) + L-serine + ATP = L-seryl-tRNA(Sec) + AMP + diphosphate + H(+) [RHEA:42580]

Pathway: selenocysteinyl-tRNA(Sec) biosynthesis (aminoacyl-trna biosynthesis) in Stappia taiwanensis.
